Two-component system - Pseudomonas entomophila
KEGG pathway pen02020
Organism: Pseudomonas entomophila (Prokaryotes > Bacteria > other Gammaproteobacteria > Pseudomonas)
The steps and any description are KEGG's general ones. This genome's genes are matched to them by orthology.
Class: Environmental Information Processing > Signal transduction

## Interactions and regulation (reference wiring, genes placed by orthology)
  Orthophosphate is linked to phoR (relation type not given).
  phoR activates phoB by phosphorylation.
  Magnesium cation is linked to phoQ (relation type not given).
  phoQ activates phoP by phosphorylation.
  Polymyxin B is linked to phoQ (relation type not given).
  Potassium cation is linked to envZ (relation type not given).
  envZ activates ompR by phosphorylation.
  PSEEN1340 [rstB] activates PSEEN1339 [rstA] by phosphorylation.
  creC activates creB by phosphorylation.
  PSEEN3908 [cpxR] induces expression of mucD.
  csrA-3/csrA-2/csrA induces expression of gacS.
  gacS activates gacA by phosphorylation.
  Copper is linked to PSEEN0942 [cusS]/PSEEN3705 [cusS]/PSEEN4286 [cusS] (relation type not given).
  PSEEN0942 [cusS]/PSEEN3705 [cusS]/PSEEN4286 [cusS] activates CzrR-/PSEEN0943 [cusR]/PSEEN3704 [cusR] by phosphorylation.
  PSEEN2424 [evgS]/PSEEN3768 [evgS] activates PSEEN1212 [evgA] group (PSEEN1212 [evgA], PSEEN1460 [evgA], PSEEN2425 [evgA], PSEEN3767 [evgA]) by phosphorylation.
  L-Noradrenaline/L-Adrenaline activates PSEEN2758 [qseC]/PSEEN3670 [qseC].
  PSEEN2758 [qseC]/PSEEN3670 [qseC] activates PSEEN2757 [qseB]/PSEEN3671 [qseB] by phosphorylation.
  PSEEN2757 [qseB]/PSEEN3671 [qseB] induces expression of fliC, fliA and motA/PSEEN4958 [motA].
  Potassium cation activates kdpD.
  kdpD activates kdpE by phosphorylation.
  kdpE induces expression of kdpA, kdpB, kdpC and conserved hypothetical protein.
  PSEEN4302 [tctE] activates PSEEN4303 [tctD] by phosphorylation.
  PSEEN4303 [tctD] induces expression of PSEEN4307 [tctA], PSEEN4306 [tctB] and PSEEN4305 [tctC].
  PSEEN0656 [pprA] activates PSEEN0653 [pprB] by phosphorylation.
  PSEEN0653 [pprB] induces expression of csuE group (csuE, csuC, csuD, PSEEN3397 [cupE], PSEEN3398 [cupE], PSEEN3399 [cupE], PSEEN3400 [cupE]), PSEEN0642 [flp] and conserved hypothetical protein group (conserved hypothetical protein, PSEEN0645 [cpaB], PSEEN0646 [cpaC], PSEEN0647 [cpaE], PSEEN0648 [cpaF], PSEEN0649 [tadB], PSEEN0650 [tadC], PSEEN0657 [tadG]).
  Nitrogen is linked to ntrB (relation type not given).
  ntrB activates ntrC by phosphorylation.
  ntrC induces expression of glnA group (glnA, PSEEN2186 [glnA], PSEEN2565 [glnA], PSEEN2899 [glnA], PSEEN3851 [glnA], PSEEN3971 [glnA], PSEEN5297 [glnA], PSEEN5299 [glnA], PSEEN5444 [glnA]).
  PSEEN2418 [atoC] induces expression of PSEEN2481 [atoE] and fadAx group (fadAx, phbA, PSEEN0664 [ACAT], PSEEN2543 [ACAT], PSEEN3197 [ACAT]).
  Succinate/(S)-Malate/L-Aspartate is linked to PSEEN0249 [dctB]/PSEEN4340 [dctB] (relation type not given).
  PSEEN0249 [dctB]/PSEEN4340 [dctB] activates PSEEN0248 [dctD]/PSEEN4341 [dctD] by phosphorylation.
  PSEEN0248 [dctD]/PSEEN4341 [dctD] induces expression of dctA-1/dctA-2.
  kinB activates algB by phosphorylation.
  algB induces expression of algD-2/algD.
  rpoN induces expression of pilA.
  L-Noradrenaline/L-Adrenaline is linked to PSEEN2758 [qseC]/PSEEN3670 [qseC] (relation type not given).
  The complex of pilJ + PSEEN5051 [chpA] + pilI activates pilG and pilH by phosphorylation.
  The complex of cheA + aer-1 group (aer-1, ctpL, PSEEN0946 [aer], PSEEN3758 [aer], PSEEN3931 [aer], PSEEN0666 [mcp], PSEEN0717 [mcp], PSEEN0903 [mcp], PSEEN0922 [mcp], PSEEN0929 [mcp], PSEEN1154 [mcp], PSEEN1517 [mcp], PSEEN1841 [mcp], PSEEN2039 [mcp], PSEEN2423 [mcp], PSEEN2784 [mcp], PSEEN2935 [mcp], PSEEN2997 [mcp], PSEEN3542 [mcp], PSEEN3624 [mcp], PSEEN3750 [mcp], PSEEN4075 [mcp], PSEEN5082 [mcp], PSEEN5084 [mcp], PSEEN5104 [mcp], PSEEN5164 [mcp], PSEEN5167 [mcp], PSEEN5406 [mcp]) + cheW/conserved hypothetical protein activates cheY, cheB/PSEEN3203 [cheB] and PSEEN0950 [cheV]/PSEEN3735 [cheV]/PSEEN3845 [cheV] by phosphorylation.
  cheB/PSEEN3203 [cheB] inhibits aer-1 group by demethylation.
  cheR/PSEEN0238 [cheR]/PSEEN3204 [cheR] activates aer-1 group by methylation.
  The complex of PSEEN1245 [wspA] + PSEEN1246 [wspB]/PSEEN1248 [wspD] + PSEEN1249 [wspE] activates PSEEN1251 [wspR] and PSEEN1250 [wspF] by phosphorylation.
  PSEEN1250 [wspF] inhibits PSEEN1245 [wspA] by demethylation.
  PSEEN1251 [wspR] is linked to 3',5'-Cyclic diGMP (relation type not given).
  Fe-enterobactin is linked to PSEEN1361 [pfeS] (relation type not given).
  PSEEN1361 [pfeS] activates PSEEN1360 [pfeR] by phosphorylation.
  PSEEN1247 [wspC] activates PSEEN1245 [wspA] by methylation.
  algR induces expression of algD-2/algD.
  fleQ induces expression of fleS.
  fleS activates fleR by phosphorylation.
  rpoN induces expression of fleS.
  rpoN induces expression of PSEEN1189 [aauS].
  PSEEN1189 [aauS] activates PSEEN1188 [aauR] by phosphorylation.
  PSEEN1188 [aauR] induces expression of aspQ, gltL, gltK, gltJ and gltI.
  L-Glutamate is linked to PSEEN1189 [aauS] (relation type not given).
  PSEEN1062 [regB] activates PSEEN1063 [regA] by phosphorylation.
  PSEEN1063 [regA] induces expression of petA, petB, petC, ccoN-2/ccoN-1, ccoO-2/ccoO-1, ccoQ-2/ccoQ-1, ccoP-2/ccoP-1, cioA-2/cioA and cioB-2/cioB.
  PSEEN1586 [sagS] activates PSEEN3809 [hptB] by phosphorylation.
  PSEEN3809 [hptB] activates PSEEN3810 [hsbR] by phosphorylation.
  PSEEN3810 [hsbR] inhibits PSEEN3811 [hsbA] by phosphorylation.
  PSEEN3811 [hsbA] inhibits flgM.
  flgM inhibits fliA.
  PSEEN3621 [two-component system, sensor histidine kinase] activates PSEEN3809 [hptB] by phosphorylation.

## Genes
  phoR (PSEEN5465): phosphate regulon sensor protein phoR [K07636; EC 2.7.13.3]
  phoB (PSEEN5464): phosphate regulon transcriptional regulatory protein PhoB [K07657]
  PSEEN3030: putative periplamic phosphate-binding protein [K02040]
  pstS (PSEEN5473): phosphate ABC transporter, periplasmic phosphate-binding protein [K02040]
  phoQ (PSEEN1346): Sensor protein PhoQ [K07637; EC 2.7.13.3]
  phoP (PSEEN1345): transcriptional regulatory protein PhoP [K07660]
  envZ (PSEEN0228): Osmolarity sensor protein EnvZ [K07638; EC 2.7.13.3]
  ompR (PSEEN0227): two-component response regulator OpmR [K07659]
  PSEEN3908: putative two-component response regulator [K07662]
  PSEEN1340: putative sensory histidine kinase [K07639; EC 2.7.13.3]
  PSEEN1339: putative DNA-binding response regulator [K07661]
  mucD (PSEEN4293): serine protease MucD [K04771; EC 3.4.21.107]
  creC (PSEEN5151): two-component sensor CreC [K07641; EC 2.7.13.3]
  creB (PSEEN5152): two-component response regulator CreB [K07663]
  mdtA (PSEEN2673): multidrug resistance efflux pump; membrane fusion protein [K07799]
  mdtB (PSEEN2674): multidrug resistance efflux transporter [K07788]
  mdtC (PSEEN2675): multidrug resistance efflux pump [K07789]
  PSEEN0942: putative heavy metal sensor histidine kinase [K07644; EC 2.7.13.3]
  PSEEN3705: putative heavy metal sensor histidine kinase [K07644; EC 2.7.13.3]
  PSEEN4286: putative heavy metal sensor histidine kinase [K07644; EC 2.7.13.3]
  PSEEN0943: DNA-binding heavy metal response regulator [K07665]
  PSEEN3704: DNA-binding heavy metal response regulator [K07665]
  CzrR- (PSEEN4285): heavy-metal DNA-binding response regulator CzrR [K07665]
  PSEEN2758: putative sensor histidine kinase [K07645; EC 2.7.13.3]
  PSEEN3670: putative sensor histidine kinase ArmS [K07645; EC 2.7.13.3]
  PSEEN2757: putative DNA-binding response regulator [K07666]
  PSEEN3671: putative DNA-binding response regulator [K07666]
  fliC (PSEEN3826): type B flagellin [K02406]
  fliA (PSEEN3796): sigma factor FliA [K02405]
  motA (PSEEN3791): flagellar motor protein MotA [K02556]
  PSEEN4958: Putative flagellar motor MotA protein [K02556]
  kdpD (PSEEN3606): two-component sensor KdpD sensory kinase [K07646; EC 2.7.13.3]
  kdpE (PSEEN3605): transcriptional regulator of kdp operon [K07667]
  kdpA (PSEEN3609): potassium-transporting ATPase A chain [K01546]
  kdpB (PSEEN3608): potassium-transporting ATPase B chain [K01547; EC 7.2.2.6]
  kdpC (PSEEN3607): potassium-transporting ATPase C chain [K01548]
  conserved hypothetical protein (PSEEN3610): putative signal peptide [K01545]
  PSEEN4302: putative sensor histidine kinase TctE [K07649; EC 2.7.13.3]
  PSEEN4303: putative DNA-binding response regulator TctD [K07774]
  PSEEN4307: putative tricarboxylate transport protein TctA [K07793]
  PSEEN4306: putative tricarboxylate transport protein TctB [K07794]
  PSEEN4305: putative tricarboxylate transport protein TctC [K07795]
  PSEEN0063: putative cytochrome oxidase assembly protein [K02259; EC 1.17.99.9]
  dnaA (PSEEN0001): Chromosomal replication initiator protein DnaA [K02313]
  conserved hypothetical protein (PSEEN4110): putative membrane protein [K14205; EC 2.3.2.3]
  PSEEN2388: putative porin, OprD family [K18093; EC 3.4.21.-]
  oprD (PSEEN4104): porin D [K18093; EC 3.4.21.-]
  PSEEN1361: putative sensor histidine kinase [K19609; EC 2.7.13.3]
  PSEEN1360: putative DNA-binding response regulator [K19610]
  algR (PSEEN5354): alginate biosynthesis regulatory protein [K08083]
  algD-2 (PSEEN3453): GDP-mannose 6-dehydrogenase [K00066; EC 1.1.1.132]
  algD (PSEEN4535): GDP-mannose 6-dehydrogenase [K00066; EC 1.1.1.132]
  gacS (PSEEN1359): GacS sensor kinase protein [K07678; EC 2.7.13.3]
  gacA (PSEEN3450): response regulator GacA (Global antibiotic and cyanide control protein, LuxR/UhpA family) [K07689]
  csrA-3 (PSEEN1464): carbon storage regulator [K03563]
  csrA-2 (PSEEN2282): carbon storage regulator [K03563]
  csrA (PSEEN3873): carbon storage regulator [K03563]
  PSEEN2424: putative sensor histidine kinase/response regulator [K07679; EC 2.7.13.3]
  PSEEN3768: putative two-component sensor/response regulator protein [K07679; EC 2.7.13.3]
  PSEEN1212: putative response regulator, LuxR family [K07690]
  PSEEN1460: putative DNA-binding response regulator, LuxR family [K07690]
  PSEEN2425: putative DNA-binding response regulator, LuxR family [K07690]
  PSEEN3767: putative DNA-binding response regulator, LuxR family [K07690]
  ampC (PSEEN3018): beta-lactamase class C [K01467; EC 3.5.2.6]
  PSEEN0656: putative sensory box histidine kinase [K27076; EC 2.7.13.3]
  PSEEN0653: putative DNA-binding response regulator, LuxR family [K27077]
  csuE (PSEEN3394): type 1 pili protein CsuE [K27078]
  PSEEN3397: putative type 1 pili subunit CsuA/B protein [K27078]
  PSEEN3398: putative type 1 pili subunit CsuA/B protein [K27078]
  PSEEN3399: putative type 1 pili subunit CsuA/B protein [K27078]
  PSEEN3400: putative type 1 pili protein CsuB [K27078]
  csuC (PSEEN3396): type 1 pili usher pathway chaperone CsuC [K07346]
  csuD (PSEEN3395): type 1 pili usher protein CsuD [K07347]
  PSEEN0642: conserved hypothetical protein [K02651]
  PSEEN0645: putative Flp pilus assembly protein CpaB [K02279]
  PSEEN0646: Putative type II/IV secretion system protein D [K02280]
  PSEEN0647: conserved hypothetical protein [K02282]
  PSEEN0648: putative Type II/IV secretion system protein E [K02283; EC 7.4.2.8]
  PSEEN0649: Putative type II/IV secretion system membrane protein [K12510]
  PSEEN0650: putative type II/IV secretion system membrane protein [K12511]
  conserved hypothetical protein (PSEEN0651): TPR domain protein; putative signal peptide [K27079]
  PSEEN0657: conserved hypothetical protein [K27080]
  glnD (PSEEN4222): putative [Protein-PII] uridylyltransferase (PII uridylyl-transferase) (Uridylyl removing enzyme) (UTase) [K00990; EC 2.7.7.59]
  ntrB (PSEEN0387): sensory box histidine kinase NtrB [K07708; EC 2.7.13.3]
  ntrC (PSEEN0386): two-component response regulator NtrC [K07712]
  glnA (PSEEN0390): glutamine synthetase type I [K01915; EC 6.3.1.2]
  PSEEN2186: putative glutamine synthetase [K01915; EC 6.3.1.2]
  PSEEN2565: putative glutamine synthetase [K01915; EC 6.3.1.2]
  PSEEN2899: glutamine synthetase [K01915; EC 6.3.1.2]
  PSEEN3851: glutamine synthetase [K01915; EC 6.3.1.2]
  PSEEN3971: putative glutamine synthetase [K01915; EC 6.3.1.2]
  PSEEN5297: putative glutamine synthetase [K01915; EC 6.3.1.2]
  PSEEN5299: putative glutamine synthetase [K01915; EC 6.3.1.2]
  PSEEN5444: putative glutamine synthetase [K01915; EC 6.3.1.2]
  cbrB (PSEEN4730): response regulator CbrB [K07713]
  PSEEN2418: putative sigma-54 dependent transcriptional regulator, Fis family/response regulator [K07714]
  PSEEN2481: putative short-chain fatty acid transporter (scFAT family) [K02106]
  PSEEN0664: putative acetyl-CoA acetyltransferase [K00626; EC 2.3.1.9]
  PSEEN2543: putative 3-ketoacyl-CoA thiolase [K00626; EC 2.3.1.9]
  PSEEN3197: putative Acetoacetyl-CoA thiolase [K00626; EC 2.3.1.9]
  fadAx (PSEEN3547): acetyl-CoA acetyltransferase with thiolase domain FadAx [K00626; EC 2.3.1.9]
  phbA (PSEEN4635): acetyl-CoA acetyltransferase [K00626; EC 2.3.1.9]
  PSEEN2347: putative ABC transporter, periplasmic binding protein [K08478]
  PSEEN0249: putative sensor histidine kinase [K10125; EC 2.7.13.3]
  PSEEN4340: putative sensor histidine kinase [K10125; EC 2.7.13.3]
  PSEEN0248: putative sigma-54 dependent response regulator [K10126]
  PSEEN4341: putative sigma-54 dependent response regulator [K10126]
  dctA-1 (PSEEN1347): C4-dicarboxylate transport protein [K11103]
  dctA-2 (PSEEN1849): aerobic C4-dicarboxylate transport protein [K11103]
  rpoN (PSEEN1093): RNA polymerase sigma-54 factor [K03092]
  pilA (PSEEN4666): type IV pili prepilin PilA [K02650]
  kinB (PSEEN0086): alginate biosynthesis sensor protein KinB [K11383; EC 2.7.13.3]
  algB (PSEEN0087): alginate biosynthesis response regulator AlgB [K11384]
  PSEEN0238: putative chemotaxis protein methyltransferase CheR-type [K00575; EC 2.1.1.80]
  PSEEN3204: putative chemotaxis protein methyltransferase, CheR-like [K00575; EC 2.1.1.80]
  cheR (PSEEN3844): chemotaxis protein methyltransferase CheR [K00575; EC 2.1.1.80]
  PSEEN0666: putative methyl-accepting chemotaxis transducer [K03406]
  PSEEN0717: putative methyl-accepting chemotaxis transducer [K03406]
  PSEEN0903: putative methyl-accepting chemotaxis transducer [K03406]
  PSEEN0922: putative methyl-accepting chemotaxis transducer/sensory box protein [K03406]
  PSEEN0929: putative methyl-accepting chemotaxis protein [K03406]
  PSEEN1154: putative methyl-accepting chemotaxis transducer [K03406]
  PSEEN1517: putative methyl-accepting chemotaxis transducer [K03406]
  PSEEN1841: putative methyl-accepting chemotaxis transducer [K03406]
  PSEEN2039: putative methyl-accepting chemotaxis transducer [K03406]
  PSEEN2423: putative methyl-accepting chemotaxis transducer/sensory box protein [K03406]
  PSEEN2784: putative chemotaxis transducer [K03406]
  PSEEN2935: putative methyl-accepting chemotaxis transducer [K03406]
  PSEEN2997: putative methyl-accepting chemotaxis transducer [K03406]
  PSEEN3542: putative methyl-accepting chemotaxis protein [K03406]
  PSEEN3624: putative methyl-accepting chemotaxis transducer [K03406]
  PSEEN3750: putative methyl-accepting chemotaxis histidine kinase [K03406]
  PSEEN4075: putative methyl-accepting chemotaxis transducer [K03406]
  ctpL (PSEEN4853): methyl-accepting chemotaxis transducer for inorganic phosphate CtpL [K03406]
  PSEEN5082: putative methyl-accepting chemotaxis transducer [K03406]
  PSEEN5084: putative methyl-accepting chemotaxis transducer [K03406]
  PSEEN5104: putative methyl-accepting chemotaxis transducer [K03406]
  PSEEN5164: putative methyl-accepting chemotaxis transducer [K03406]
  PSEEN5167: putative methyl-accepting chemotaxis transducer [K03406]
  PSEEN5406: putative methyl-accepting chemotaxis transducer [K03406]
  PSEEN0946: putative chemotaxis sensory transducer [K03776]
  aer-1 (PSEEN1851): aerotaxis receptor Aer-1 [K03776]
  PSEEN3758: putative aerotaxis receptor [K03776]
  PSEEN3931: putative aerotaxis receptor [K03776]
  cheW (PSEEN3787): purine-binding chemotaxis protein CheW [K03408]
  conserved hypothetical protein (PSEEN3788): CheW domain protein [K03408]
  cheA (PSEEN3793): chemotaxis histidine kinase CheA [K03407; EC 2.7.13.3]
  cheY (PSEEN3795): chemotaxis protein CheY [K03413]
  PSEEN3203: putative methylesterase, CheB-like [K03412; EC 3.1.1.61, 3.5.1.44]
  cheB (PSEEN3792): protein-glutamate methylesterase CheB [K03412; EC 3.1.1.61, 3.5.1.44]
  PSEEN0950: putative chemotaxis signal transduction protein CheW-like [K03415]
  PSEEN3735: putative chemotaxis protein CheV [K03415]
  PSEEN3845: putative chemotaxis protein CheV [K03415]
  pilJ (PSEEN5052): type IV pili methyl-accepting chemotaxis transducer PilJ [K02660]
  pilI (PSEEN5053): Type IV pili signal transduction protein PilI [K02659]
  PSEEN5051: Putative sensor histidine kinase/response regulator ChpA [K06596]
  pilG (PSEEN5055): type IV pili response regulator PilG [K02657]
  pilH (PSEEN5054): Type IV pili response regulator PilH [K02658]
  PSEEN5050: putative chemotaxis protein [K06598]
  PSEEN1247: putative methyltransferase, CheR-like [K13486]
  PSEEN1245: putative methyl-accepting chemotaxis transducer [K13487]
  PSEEN1246: putative chemotaxis signal transduction protein; CheW domain protein [K13488]
  PSEEN1248: putative chemotaxis signal transduction protein; CheW domain protein [K13489]
  PSEEN1249: putative sensor histidine kinase/response regulator hybrid [K13490]
  PSEEN1250: putative chemotaxis related CheB-like methylesterase [K13491; EC 3.1.1.61]
  PSEEN1251: putative response regulator/GGDEF domain protein [K11444; EC 2.7.7.65]
  PSEEN3401: putative bacteriophytochrome 1 [K11354; EC 2.7.13.3]
  fleQ (PSEEN3820): transcriptional regulator FleQ [K10941]
  fleS (PSEEN3819): sensory box histidine kinase FleS [K10942; EC 2.7.13.3]
  fleR (PSEEN3818): response regulator FleR [K10943]
  PSEEN1189: putative sensor histidine kinase [K17060; EC 2.7.13.3]
  PSEEN1188: putative sigma-54 dependent response regulator [K17061]
  gltL (PSEEN1190): Glutamate-aspartate ABC transporter, ATP-binding protein [K10004; EC 7.4.2.1]
  gltK (PSEEN1191): Glutamate-aspartate ABC transporter, permease protein [K10002]
  gltJ (PSEEN1192): glutamate/aspartate ABC transporter, permease protein [K10003]
  gltI (PSEEN1193): glutamate/aspartate ABC transporter, periplasmic binding protein [K10001]
  aspQ (PSEEN1951): glutaminase-asparaginase [K05597; EC 3.5.1.38]
  vfr (PSEEN0451): cyclic nucleotide-binding transcriptional regulator Vfr [K10914]
  conserved hypothetical protein (PSEEN4026): cyclic nucleotide-binding protein [K10914]
  PSEEN4365: putative transcriptional regulator with cyclic nucleotide-binding domain [K10914]
  PSEEN3312: putative glutaminase [K01425; EC 3.5.1.2]
  PSEEN1062: putative sensor histidine kinase [K15011; EC 2.7.13.3]
  PSEEN1063: putative response regulator, RegA/PrrA/ActR type [K15012]
  petA (PSEEN4505): ubiquinol--cytochrome c reductase, iron-sulfur subunit [K00411; EC 7.1.1.8]
  petB (PSEEN4504): ubiquinol--cytochrome c reductase, cytochrome b [K00412]
  petC (PSEEN4503): ubiquinol--cytochrome c reductase, cytochrome c1 [K00413]
  ccoN-2 (PSEEN1802): cytochrome c oxidase, cbb3-type, subunit I [K00404; EC 7.1.1.9]
  ccoN-1 (PSEEN1807): cytochrome c oxidase, cbb3-type, subunit I [K00404; EC 7.1.1.9]
  ccoO-2 (PSEEN1801): cytochrome c oxidase, cbb3-type, subunit II [K00405]
  ccoO-1 (PSEEN1806): cytochrome c oxidase, cbb3-type, subunit II [K00405]
  ccoQ-2 (PSEEN1800): cytochrome c oxidase, cbb3-type, CcoQ subunit [K00407]
  ccoQ-1 (PSEEN1805): cytochrome c oxidase, cbb3-type, CcoQ subunit [K00407]
  ccoP-2 (PSEEN1799): cytochrome c oxidase, cbb3-type, subunit III [K00406]
  ccoP-1 (PSEEN1804): cytochrome c oxidase, cbb3-type, subunit III [K00406]
  cioA-2 (PSEEN2410): ubiquinol oxidase subunit I, cyanide insensitive [K00425; EC 7.1.1.7]
  cioA (PSEEN4777): ubiquinol oxidase subunit I, cyanide insensitive [K00425; EC 7.1.1.7]
  cioB-2 (PSEEN2411): ubiquinol oxidase subunit II, cyanide insensitive [K00426; EC 7.1.1.7]
  cioB (PSEEN4776): ubiquinol oxidase subunit II, cyanide insensitive [K00426; EC 7.1.1.7]
  PSEEN4079: putative type I toxin efflux outer membrane protein, TolC family [K12340]
  tolC (PSEEN4979): Type I efflux secretion system outer membrane protein, TolC [K12340]
  PSEEN2949: putative polysaccharide export protein [K01991]
  PSEEN1606: putative low molecular weight phosphotyrosine protein phosphatase [K25307; EC 3.1.3.48]
  wecB (PSEEN2963): UDP-N-acetyl glucosamine-2-epimerase [K01791; EC 5.1.3.14]
  PSEEN2531: putative RNA polymerase sigma-70 factor, ECF subfamily [K23514]
  PSEEN4571: putative RNA polymerase sigma-70 factor, ECF subfamily [K23514]
  PSEEN5131: putative RNA polymerase sigma-70 factor, ECF subfamily [K23514]
  PSEEN0275: putative FecR-like transmembrane sensor [K07165]
  PSEEN0618: putative FecR-like transmembrane sensor [K07165]
  PSEEN0840: putative FecR-like transmembrane sensor [K07165]
  PSEEN1038: putative FecR-like transmembrane sensor [K07165]
  PSEEN2109: putative transmembrane sensor [K07165]
  PSEEN2530: putative FecR-like transmembrane sensor [K07165]
  PSEEN4327: putative FecR-like transmembrane sensor [K07165]
  PSEEN4332: putative FecR-like transmembrane sensor [K07165]
  PSEEN4421: putative FecR-like transmembrane sensor [K07165]
  PSEEN4566: putative FecR-like transmembrane sensor [K07165]
  PSEEN4572: putative FecR-like transmembrane sensor [K07165]
  PSEEN4767: putative FecR-like transmembrane sensor [K07165]
  PSEEN5132: putative FecR-like transmembrane sensor [K07165]
  PSEEN1586: putative sensor histidine kinase/response regulator hybrid [K20973; EC 2.7.13.3]
  PSEEN3621: putative sensor histidine kinase/response regulator (hybrid) [K20974; EC 2.7.13.3]
  PSEEN3809: conserved hypothetical protein [K20976]
  PSEEN3810: putative sensor histidine kinase/response regulator (hybrid) [K20977]
  PSEEN3811: putative anti-sigma F factor antagonist [K20978]
  flgM (PSEEN3847): negative regulator of flagellin synthesis FlgM [K02398]
  PSEEN2995: putative transmembrane sensor, FecR family
